Murein Biosynthesis in Alteromonas lipolytica JW12
Subsystem of EMBL GEMs Alteromonas lipolytica JW12, a genome-scale metabolic model of Alteromonas lipolytica JW12. It holds 12 reactions and 6 genes.
The model file names no subsystems; reactions are grouped by the subsystem or pathway that their identifiers have in BiGG, VMH, KEGG or MetaCyc, so a group may be only a fragment of its pathway.

1. Murein D,D-carboxypeptidase (murein5p3p) (periplasm), EC 3.4.16.4
   H2O + Two linked disacharide pentapeptide and tripeptide murein units (uncrosslinked, middle of chain) -> D-Alanine + Two linked disacharide tetrapeptide and tripeptide murein units (uncrosslinked, middle of chain)  (periplasm)
   Genes: WP_070175944.1

2. Murein L,D-carboxypeptidase (murein4p3p) (periplasm), EC 3.4.17.13
   H2O + Two linked disacharide tetrapeptide and tripeptide murein units (uncrosslinked, middle of chain) -> D-Alanine + Two linked disacharide tripeptide murein units (uncrosslinked, middle of chain)  (periplasm)

3. Murein polymerizing transglycosylase
   2 Undecaprenyl-diphospho-N-acetylmuramoyl-(N-acetylglucosamine)-L-ala-D-glu-meso-2,6-diaminopimeloyl-D-ala-D-ala [cytosol] -> 2 H+ [cytosol] + 2 Undecaprenyl diphosphate [cytosol] + Two linked disacharide pentapeptide murein units (uncrosslinked, middle of chain) [periplasm]
   Genes: WP_070177582.1 or WP_070177618.1 or (WP_070177582.1 and WP_070178064.1) or (WP_070177618.1 and WP_070178064.1)

4. Murein crosslinking transpeptidase 1A:(A2pm->D-ala) (periplasm)
   Two linked disacharide pentapeptide murein units (uncrosslinked, middle of chain) -> D-Alanine + Two disacharide linked murein units, pentapeptide crosslinked tetrapeptide (A2pm->D-ala) (middle of chain)  (periplasm)
   Genes: WP_070175947.1 or WP_070177582.1 or WP_070177618.1 or WP_070178166.1

5. Murein D,D-carboxypeptidase (murein5px4p) (periplasm), EC 3.4.16.4
   H2O + Two disacharide linked murein units, pentapeptide crosslinked tetrapeptide (A2pm->D-ala) (middle of chain) -> D-Alanine + Two disacharide linked murein units, tetrapeptide corsslinked tetrapeptide (A2pm->D-ala) (middle of chain)  (periplasm)
   Genes: WP_070175944.1

6. Murein crosslinking transpeptidase 1B:(A2pm->A2pm) (periplasm)
   Two linked disacharide pentapeptide murein units (uncrosslinked, middle of chain) -> D-Alanyl-D-alanine + Two disacharide linked murein units, pentapeptide corsslinked tripeptide (A2pm->A2pm) (middle of chain)  (periplasm)
   Genes: WP_070177582.1 or WP_070177618.1

7. Murein D,D-carboxypeptidase (murein5p5p) (periplasm), EC 3.4.16.4
   H2O + Two linked disacharide pentapeptide murein units (uncrosslinked, middle of chain) -> D-Alanine + Two linked disacharide pentapeptide and tetrapeptide murein units (uncrosslinked, middle of chain)  (periplasm)
   Genes: WP_070175944.1

8. Murein D,D-carboxypeptidase (murein5p4p) (periplasm), EC 3.4.16.4
   H2O + Two linked disacharide pentapeptide and tetrapeptide murein units (uncrosslinked, middle of chain) -> D-Alanine + Two linked disacharide tetrapeptide murein units (uncrosslinked, middle of chain)  (periplasm)
   Genes: WP_070175944.1

9. Murein L,D-carboxypeptidase (murein4p4p) (periplasm), EC 3.4.17.13
   H2O + Two linked disacharide tetrapeptide murein units (uncrosslinked, middle of chain) -> D-Alanine + Two linked disacharide tetrapeptide and tripeptide murein units (uncrosslinked, middle of chain)  (periplasm)

10. Murein polymerizing transglycosylase 2 (three linked units)
   Undecaprenyl-diphospho-N-acetylmuramoyl-(N-acetylglucosamine)-L-ala-D-glu-meso-2,6-diaminopimeloyl-D-ala-D-ala [cytosol] + Two linked disacharide pentapeptide murein units (uncrosslinked, middle of chain) [periplasm] -> H+ [cytosol] + Undecaprenyl diphosphate [cytosol] + Three linked disacharide pentapeptide murein units (uncrosslinked, middle of chain) [periplasm]
   Genes: WP_070177582.1 or WP_070177618.1 or (WP_070177582.1 and WP_070178064.1) or (WP_070177618.1 and WP_070178064.1)

11. Murein crosslinking transpeptidase 1A:(A2pm->D-ala) (periplasm)
   Three linked disacharide pentapeptide murein units (uncrosslinked, middle of chain) -> 2 D-Alanine + Three disacharide linked murein units (pentapeptide crosslinked tetrapeptide (A2pm->D-ala) tetrapeptide corsslinked tetrapeptide (A2pm->D-ala)) (middle of chain)  (periplasm)
   Genes: WP_070175947.1 or WP_070177582.1 or WP_070177618.1 or WP_070178166.1

12. Murein D,D-carboxypeptidase (murein5px4px4p) (periplasm), EC 3.4.16.4
   H2O + Three disacharide linked murein units (pentapeptide crosslinked tetrapeptide (A2pm->D-ala) tetrapeptide corsslinked tetrapeptide (A2pm->D-ala)) (middle of chain) -> D-Alanine + Three disacharide linked murein units (tetrapeptide crosslinked tetrapeptide (A2pm->D-ala) & tetrapeptide corsslinked tetrapeptide (A2pm->D-ala)) (middle of chain)  (periplasm)
   Genes: WP_070175944.1